One subsystem of Gut microbiome atlas model msp_1017, a genome-scale metabolic model of unclassified Agathobaculum (metagenomic species pangenome msp_1017): 22 reactions.
The model file names no subsystems; reactions are grouped by the subsystem or pathway that their identifiers have in BiGG, VMH, KEGG or MetaCyc, so a group may be only a fragment of its pathway.

- H2O + S-Adenosyl-homocysteine ⇌ Adenine + S-Ribosylhomocysteine in the cytosol. S-Adenosyl-L-homocysteine homocysteinylribohydrolase (EC 3.2.2.9), no gene assigned.
- Acetyl-CoA + L-Serine → CoA + O-Acetyl-L-serine in the cytosol. serine O-acetyltransferase (EC 2.3.1.30), no gene assigned.
- H2S + O-Acetyl-L-serine → Acetate + H+ + L-Cysteine in the cytosol. O3-Acetyl-L-serine acetate-lyase (adding hydrogen sulfide) (EC 2.5.1.47, 2.5.1.65, 4.2.99.8), no gene assigned.
- L-Cysteine + O-Acetyl-L-homoserine ⇌ Acetate + Cystathionine in the cytosol. O-Acetyl-L-homoserine succinate-lyase (adding cysteine) (EC 2.5.1.49, 4.2.99.9), no gene assigned.
- H2O + L-Cysteine → NH3 + Pyruvate + H2S in the cytosol. L-Cysteine L-homocysteine-lyase (deaminating) (EC 4.1.99.1, 4.4.1.1, 4.4.1.8), no gene assigned.
- H2O + L-Cystine ⇌ NH3 + Pyruvate + Thiocysteine in the cytosol. L-Cystine Lysteine-lyase (deaminating) (EC 4.4.1.1, 4.4.1.8), no gene assigned.
- 3-Sulfolactate ⇌ Pyruvate + Sulfite in the cytosol. 3-sulfolactate bisulfite-lyase (EC 4.4.1.24), no gene assigned.
- H2S + O-Acetyl-L-homoserine → Acetate + H+ + Homocysteine in the cytosol. O-Acetyl-L-homoserine acetate-lyase (adding methanethiol) (EC 2.5.1.49, 4.2.99.8, 4.2.99.10), no gene assigned.
- 5-Methyltetrahydrofolate + Homocysteine → L-Methionine + Tetrahydrofolate in the cytosol. 5-Methyltetrahydrofolate:L-homocysteine S-methyltransferase (EC 2.1.1.13, 2.1.1.14), no gene assigned.
- H2O + ATP + L-Methionine ⇌ Phosphate + PPi + S-Adenosyl-L-methionine in the cytosol. ATP:L-methione S-adenosyltransferase (EC 2.5.1.6), no gene assigned.
- S-Adenosyl-L-methionine + H+ → CO2 + S-Adenosylmethioninamine in the cytosol. S-Adenosyl-L-methionine carboxy-lyase (EC 4.1.1.50), no gene assigned.
- Putrescine + S-Adenosylmethioninamine → H+ + 5-Methylthioadenosine + Spermidine in the cytosol. S-Adenosylmethioninamine:putrescine 3-aminopropyltransferase (EC 2.5.1.16), no gene assigned.
- Spermidine + S-Adenosylmethioninamine → H+ + 5-Methylthioadenosine + Spermine in the cytosol. S-Adenosylmethioninamine:putrescine 3-aminopropyltransferase (EC 2.5.1.16, 2.5.1.22), no gene assigned.
- 2-Oxoglutarate + L-Cysteine ⇌ L-Glutamate + Mercaptopyruvate in the cytosol. L-Cysteine:2-oxoglutarate aminotransferase (EC 2.6.1.3, 2.6.1.1), no gene assigned.
- 2-Oxoglutarate + L-Cysteate ⇌ L-Glutamate + 3-Sulfopyruvate in the cytosol. L-Cysteate:2-oxoglutarate aminotransferase (EC 2.6.1.1), no gene assigned.
- L-Glutamate + 3-Sulfinopyruvate → 2-Oxoglutarate + 3-Sulfinoalanine in the cytosol. 3-Sulfino-L-alanine:2-oxoglutarate aminotransferase (EC 2.6.1.1), no gene assigned.
- NADH + H+ + 3-Sulfopyruvate → NAD + (2R)-3-Sulfolactate in the cytosol. (R)-2-hydroxyacid:NAD+ oxidoreductase (EC 1.1.1.272), no gene assigned.
- NADH + H+ + Mercaptopyruvate → NAD + 3-Mercaptolactate in the cytosol. 3-Mercaptolactate:NAD+ oxidoreductase (EC 1.1.1.27), no gene assigned.
- L-Serine ⇌ H2O + Dehydroalanine in the cytosol. L-Serine hydro-lyase (deaminating) (EC 4.3.1.17), no gene assigned.
- Acetyl-CoA + L-Homoserine → CoA + O-Acetyl-L-homoserine in the cytosol. Acetyl-CoA:L-homoserine O-acetyltransferase (EC 2.3.1.31), no gene assigned.
- H2S2O3 + O-Acetyl-L-homoserine + trdrd → Acetate + Sulfite + Homocysteine + trdox in the cytosol. O-Acetyl-L-homoserine acetate-lyase (adding methanethiol) (EC 2.5.1.49), no gene assigned.
- Succinyl-CoA + L-Homoserine → CoA + O-Succinyl-L-homoserine in the cytosol. Succinyl-CoA:L-homoserine O-succinyltransferase (EC 2.3.1.46), no gene assigned.

Subsystem: Cysteine and methionine metabolism